A KEGG organism pathway
Organism: Actinotignum urinale (Prokaryotes > Bacteria > Actinomycetota > Actinotignum)
Derived from the reference map by orthology, which does not show that the pathway is active here.
Only part of this genome's gene assignments is listed here.

Reactions:
  1-Acyl-sn-glycerol 3-phosphate => Phosphatidate. Phosphatidate + CoA <=> 1-Acyl-sn-glycerol 3-phosphate + Acyl-CoA (R02241, EC 2.3.1.51). Catalysed by 1-acyl-sn-glycerol-3-phosphate acyltransferase: CJ184_003985.
  sn-Glycerol 3-phosphate => Glycerol. sn-Glycerol 3-phosphate + H2O <=> Glycerol + Orthophosphate (R00841, EC 3.1.3.21). Catalysed by glycerol-1-phosphatase: CJ184_007415.
  D-Glycerate => 2-Phospho-D-glycerate. D-Glycerate + ATP <=> 2-Phospho-D-glycerate + ADP (R08572, EC 2.7.1.165). Catalysed by glycerate 2-kinase: CJ184_002650.

This pathway is Glycerolipid metabolism - Actinotignum urinale.
KEGG pathway auu00561
Class: Metabolism > Lipid metabolism
